MapMan bin: Phytohormone action > signalling peptides > NCRP (non-cysteine-rich-peptide) category > CIF-peptide activity > CIF/TWS1-peptide receptor (GSO)
Species: Glycine max
Database: MapMan bin assignment (PLAZA 5.0)
Identifier: 11.10.1.4.3
Parent bin: Phytohormone action > signalling peptides > NCRP (non-cysteine-rich-peptide) category > CIF-peptide activity

Genes assigned to this bin (7):
- LOC100779315 (LRR receptor-like serine/threonine-protein kinase GSO1)
- LOC100785174 (LRR receptor-like serine/threonine-protein kinase GSO1)
- LOC100797153 (LRR receptor-like serine/threonine-protein kinase GSO1)
- LOC100801889 (LRR receptor-like serine/threonine-protein kinase GSO1)
- LOC100802757 (LRR receptor-like serine/threonine-protein kinase GSO1)
- LOC100818792 (LRR receptor-like serine/threonine-protein kinase GSO1)
- LOC100819046 (LRR receptor-like serine/threonine-protein kinase GSO1)
